(S)-allantoin degradation in Streptomyces antioxidans

Class: Nitrogen metabolism. Proteins placed by automatic annotation (unreviewed entries).

Sub-pathway: (S)-ureidoglycolate from allantoate (aminidohydrolase route)
Step 1 of 1: allantoicase (EC 3.5.3.4). Genes: alc (VT50_0219270, A0A1V4D3N8)
  allantoate + H2O = (S)-ureidoglycolate + urea [RHEA:11016]
